MapMan bin: Chromatin organisation > post-translational histone modification > histone lysine methylation > AOD group histone demethylase activities > lysine-specific demethylase (LDL/KDM1)
Species: Oryza alta
Database: MapMan bin assignment (PLAZA 5.0)
Identifier: 12.3.3.7.1
Parent bin: Chromatin organisation > post-translational histone modification > histone lysine methylation > AOD group histone demethylase activities

Genes assigned to this bin (6):
GWHGAZTO030872, GWHGAZTO080546, GWHGAZTO046681, GWHGAZTO072487, GWHGAZTO020863, GWHGAZTO093531
